Chlorella Ohadii GEM (fayazsoleymani/c_ohadii_GEM): L-methionine biosynthesis I
Organism: Chlorella ohadii
3 reactions and 11 genes.
The model file names no subsystems; reactions are grouped by the subsystem or pathway that their identifiers have in BiGG, VMH, KEGG or MetaCyc, so a group may be only a fragment of its pathway.

reaction | equation | compartment | EC | gene rule | PMID
methionine synthase;cob(I)alamin-dependent methionine synthase | 5-METHYL-THF-GLU-N [cytoplasm] + L-homocysteine [cytoplasm] -> pmet_HOMOCYSMETB12-RXN [0] | several | 2.1.1.13 | KAI7837900.1 or KAI7838967.1 | -
L-hydroxyarginine lyase | (3S)-3-hydroxy-L-arginine -> guanidinium + (S)-1-pyrroline-5-carboxylate + H2O + H+ | cytoplasm | - | - | -
metanephrine oxidase_mitochondrion | H2O [mitochondrion] + oxygen [mitochondrion] + metanephrine [mitochondrion] -> pmet_RXN-10913 [0] | several | 1.4.3.4 | KAI7841213.1 or KAI7837241.1 or KAI7838052.1 or KAI7838053.1 or KAI7839402.1 or KAI7842303.1 or KAI7842911.1 or KAI7845494.1 or KAI7846465.1 | -